# Autophagy - animal - Merops nubicus (carmine bee-eater)
KEGG pathway mnb04140
Organism: Merops nubicus (carmine bee-eater) (Eukaryotes > Animals > Birds > other Telluraves)
Genes are placed on KEGG's reference pathway by orthology. The organism may not use every step.
Class: Cellular Processes > Transport and catabolism

## Interactions and regulation (reference wiring, genes placed by orthology)
- Key: -> activation, -| inhibition, => induced expression, =| repressed expression, --- binding, -+- dissociation, ..> indirect effect, -/- lost interaction, ... state change.
- the complex of IGF1R + INS -> IRS1/103774421 [IRS2]
- the complex of IGF1R + INS -> KRAS group (KRAS, NRAS, MRAS, RRAS2, 103769106 [HRAS], 103776418 [HRAS]) (indirect effect)
- IRS1/103774421 [IRS2] -> PIK3CA group (PIK3CA, PIK3CD, PIK3CB, PIK3R3, PIK3R1)
- PIK3CA group -> Phosphatidylinositol-3,4,5-trisphosphate (phosphorylation)
- Phosphatidylinositol-3,4,5-trisphosphate -> PDPK1
- PDPK1 -> 103769215 [AKT]/103769347 [AKT] (phosphorylation)
- 103769215 [AKT]/103769347 [AKT] -| the complex of TSC2 + TSC1 (phosphorylation)
- the complex of TSC2 + TSC1 -| RHEB
- RHEB -> the complex of RPTOR + 103774214 [DEPTOR]/103781381 [DEPTOR] + MLST8
- the complex of RPTOR + 103774214 [DEPTOR]/103781381 [DEPTOR] + MLST8 -> IGBP1; RPS6KB1
- the complex of RPTOR + 103774214 [DEPTOR]/103781381 [DEPTOR] + MLST8 -| ULK1/ULK2; ATG13 (phosphorylation)
- RPS6KB1 -| IRS1/103774421 [IRS2] (indirect effect)
- IGBP1 -> PPP2CB/103778229 [PPP2C]
- PPP2CB/103778229 [PPP2C] -| ULK1/ULK2 (dephosphorylation)
- ULK1/ULK2 -> 103771234 [ATG2]; RB1CC1; ATG13; BECN1; AMBRA1; SMCR8 (phosphorylation)
- ULK1/ULK2 -> ATG14
- ULK1/ULK2 --- ATG101
- ATG13 -> ATG9A; ATG14; VMP1
- ATG13 --- RB1CC1; ATG101
- RB1CC1 -> ATG16L1
- VMP1 -> BECN1
- BECN1 -> NRBF2; PIK3C3
- NRBF2 -> PIK3C3
- PIK3C3 -> 1-Phosphatidyl-D-myo-inositol (phosphorylation)
- ATG14 -> NRBF2
- ATG14 --- BECN1
- 103771234 [ATG2] --- WIPI2/WDR45B/103771177 [WIPI1_2]
- WIPI2/WDR45B/103771177 [WIPI1_2] -> ATG16L1
- AMBRA1 -> BECN1 (phosphorylation)
- AMBRA1 -> TRAF6
- TRAF6 -> ULK1/ULK2 (ubiquitination)
- KRAS group -> PDPK1 (indirect effect)
- KRAS group -> RAF1
- RAF1 -> MAP2K1/MAP2K2 (phosphorylation)
- MAP2K1/MAP2K2 -> MAPK1 (phosphorylation)
- MAPK1 -> the complex of TSC2 + TSC1 (phosphorylation)
- PTEN -| Phosphatidylinositol-3,4,5-trisphosphate (dephosphorylation)
- the complex of TBK1 + 103779080 [TANK] -> SMCR8 (phosphorylation)
- the complex of C9orf72 + WDR41 + SMCR8 -> RAB39B/103774915 [RAB8A]
- RAB39B/103774915 [RAB8A] --- GDP
- RAB39B/103774915 [RAB8A] --- GTP
- RAB39B/103774915 [RAB8A] -> SQSTM1
- RAB1A -> C9orf72
- C9orf72 --- ULK1/ULK2; ATG13; RB1CC1
- 103772630 [PRKCD] -> MAPK8/MAPK9/103775121 [JNK]
- MAPK8/MAPK9/103775121 [JNK] -| the complex of BCL2 + BCL2L1 (phosphorylation)
- the complex of BCL2 + BCL2L1 -| BECN1
- the complex of RRAGA + RRAGC/RRAGD -> the complex of RPTOR + 103774214 [DEPTOR]/103781381 [DEPTOR] + MLST8
- CAMKK2 -> PRKAA1/PRKAA2 (phosphorylation)
- PRKAA1/PRKAA2 -> the complex of TSC2 + TSC1 (phosphorylation)
- PRKAA1/PRKAA2 -| RPTOR (phosphorylation)
- MAP3K7 -> PRKAA1/PRKAA2 (phosphorylation)
- 103769579 [PKA] -| PRKAA1/PRKAA2; ULK1/ULK2; ATG13; GABARAPL2 group (GABARAPL2, GABARAPL1, MAP1LC3C, MAP1LC3A, 103767856 [MAP1LC], 103780602 [MAP1LC]) (phosphorylation)
- STX17 -> ATG14
- SUPT20H -> ATG9A
- SH3GLB1 -> UVRAG; ATG9A
- UVRAG -| ATG14 (indirect effect)
- UVRAG -> RUBCN; BECN1
- RUBCN -| PIK3C3 (indirect effect)
- ERN1 -> MAPK8/MAPK9/103775121 [JNK] (indirect effect)
- EIF2AK3 phosphorylates EIF2S1
- 103772464 [EIF2AK4] phosphorylates EIF2S1
- DAPK2/DAPK3/103775399 [DAPK] -> BECN1 (phosphorylation)
- HMGB1 -> BECN1
- PIK3R4 -> PIK3C3
- MTMR3/MTMR4 -| 1-Phosphatidyl-1D-myo-inositol 3-phosphate (dephosphorylation)
- 1-Phosphatidyl-1D-myo-inositol 3-phosphate -> WIPI2/WDR45B/103771177 [WIPI1_2]; ZFYVE1
- MTMR14 -| 1-Phosphatidyl-1D-myo-inositol 3-phosphate (dephosphorylation)
- 103779497 [ATG7] -> GABARAPL2 group
- ATG16L1 --- ATG5
- RAB33B -> ATG16L1
- the complex of ATG5 + ATG16L1 -> GABARAPL2 group (indirect effect)
- PRKCQ -> GABARAPL2 group (indirect effect)
- ATG4C/ATG4A -> GABARAPL2 group
- Phosphatidylethanolamine --- GABARAPL2 group
- GABARAPL2 group --- SQSTM1 group (SQSTM1, NBR1, OPTN, CALCOCO2, 103782151 [TAX1BP1])
- SQSTM1 group --- 103780259 [UBB_C]
- STX17 --- SNAP29
- SNAP29 --- STX7
- GABARAPL2 group --- EPG5; VPS11 group (VPS11, VPS18, VPS33A, VPS39, VPS41); BIRC6; GORASP1/GORASP2
- EPG5 --- RAB7A/RAB7B
- GORASP1/GORASP2 --- LAMP1/LAMP2
- VPS11 group --- RAB7A/RAB7B

## Genes
- INS (103768524): insulin [K04526]
- IGF1R (103776523): insulin-like growth factor 1 receptor [K05087; EC 2.7.10.1]
- IRS1 (103773776): insulin receptor substrate 1 [K16172]
- 103774421: insulin receptor substrate 2-B-like [K07187]
- PIK3CA (103778679): phosphatidylinositol 4,5-bisphosphate 3-kinase catalytic subunit alpha isoform [K00922; EC 2.7.1.153]
- PIK3CD (103780557): phosphatidylinositol 4,5-bisphosphate 3-kinase catalytic subunit delta isoform [K00922; EC 2.7.1.153]
- PIK3CB (103781787): phosphatidylinositol 4,5-bisphosphate 3-kinase catalytic subunit beta isoform [K00922; EC 2.7.1.153]
- PIK3R3 (103768794): phosphatidylinositol 3-kinase regulatory subunit gamma [K02649]
- PIK3R1 (103776111): phosphatidylinositol 3-kinase regulatory subunit alpha isoform X1 [K02649]
- PDPK1 (103779323): LOW QUALITY PROTEIN: 3-phosphoinositide-dependent protein kinase 1 [K06276; EC 2.7.11.1]
- 103769215: RAC-alpha serine/threonine-protein kinase [K04456; EC 2.7.11.1]
- 103769347: RAC-gamma serine/threonine-protein kinase isoform X1 [K04456; EC 2.7.11.1]
- PTEN (103782078): phosphatidylinositol 3,4,5-trisphosphate 3-phosphatase and dual-specificity protein phosphatase PTEN [K01110; EC 3.1.3.16, 3.1.3.48, 3.1.3.67]
- 103769106: LOW QUALITY PROTEIN: GTPase HRas-like [K02833]
- 103776418: GTPase HRas [K02833]
- KRAS (103782490): GTPase KRas isoform X1 [K07827]
- NRAS (103781606): GTPase NRas [K07828]
- MRAS (103768398): ras-related protein M-Ras [K07831]
- RRAS2 (103776961): ras-related protein R-Ras2 [K07830]
- RAF1 (103770485): RAF proto-oncogene serine/threonine-protein kinase isoform X1 [K04366; EC 2.7.11.1]
- MAP2K1 (103778610): dual specificity mitogen-activated protein kinase kinase 1 [K04368; EC 2.7.12.2]
- MAP2K2 (103769043): dual specificity mitogen-activated protein kinase kinase 2 [K04369; EC 2.7.12.2]
- MAPK1 (103773038): mitogen-activated protein kinase 1 [K04371; EC 2.7.11.24]
- HIF1A (103773346): hypoxia-inducible factor 1-alpha [K08268]
- TSC2 (103768547): tuberin [K07207]
- TSC1 (103774360): hamartin isoform X1 [K07206]
- RHEB (103778076): GTP-binding protein Rheb [K07208]
- RPTOR (103780080): regulatory-associated protein of mTOR [K07204]
- 103774214: DEP domain-containing mTOR-interacting protein-like [K20402]
- 103781381: DEP domain-containing mTOR-interacting protein [K20402]
- MLST8 (103767907): target of rapamycin complex subunit LST8 [K08266]
- RPS6KB1 (103774235): ribosomal protein S6 kinase beta-1 [K04688; EC 2.7.11.1]
- IGBP1 (103768660): immunoglobulin-binding protein 1 [K17606]
- PPP2CB (103768998): serine/threonine-protein phosphatase 2A catalytic subunit beta isoform [K04382; EC 3.1.3.16]
- 103778229: serine/threonine-protein phosphatase 2A catalytic subunit beta isoform-like [K04382; EC 3.1.3.16]
- ULK1 (103781619): serine/threonine-protein kinase ULK1 [K21357; EC 2.7.11.1]
- ULK2 (103779970): serine/threonine-protein kinase ULK2 [K08269; EC 2.7.11.1]
- ATG13 (103774377): autophagy-related protein 13 [K08331]
- ATG101 (103781586): autophagy-related protein 101 [K19730]
- RB1CC1 (103778873): RB1-inducible coiled-coil protein 1 [K17589]
- 103771234: autophagy-related protein 2 homolog B-like [K17906]
- 103771177: WD repeat domain phosphoinositide-interacting protein 1-like [K17908]
- WIPI2 (103773843): WD repeat domain phosphoinositide-interacting protein 2 [K17908]
- WDR45B (103767920): WD repeat domain phosphoinositide-interacting protein 3 [K22991]
- ATG9A (103773633): autophagy-related protein 9A [K17907]
- SUPT20H (103782561): transcription factor SPT20 homolog [K21245]
- SMCR8 (103779513): smith-Magenis syndrome chromosomal region candidate gene 8 protein [K23611]
- WDR41 (103779284): WD repeat-containing protein 41 [K23610]
- C9orf72 (103769823): protein C9orf72 homolog [K23609]
- 103774915: ras-related protein Rab-8A [K07901]
- RAB39B (103778211): ras-related protein Rab-39B [K07925]
- SQSTM1 (103772067): sequestosome-1 isoform X1 [K14381]
- TBK1 (103779532): serine/threonine-protein kinase TBK1 [K05410; EC 2.7.11.10]
- 103779080: TRAF family member-associated NF-kappa-B activator-like [K12650]
- RAB1A (103774757): LOW QUALITY PROTEIN: ras-related protein Rab-1A [K07874]
- RRAGA (103771293): ras-related GTP-binding protein A [K16185]
- RRAGC (103768225): ras-related GTP-binding protein C [K16186]
- RRAGD (103773232): ras-related GTP-binding protein D [K16186]
- PRKAA1 (103768405): 5'-AMP-activated protein kinase catalytic subunit alpha-1 [K07198; EC 2.7.11.31]
- PRKAA2 (103781006): 5'-AMP-activated protein kinase catalytic subunit alpha-2 [K07198; EC 2.7.11.31]
- 103769579: cAMP-dependent protein kinase catalytic subunit beta isoform X1 [K04345; EC 2.7.11.11]
- 103772630: protein kinase C delta type-like [K06068; EC 2.7.11.13]
- MAPK8 (103772180): mitogen-activated protein kinase 8 isoform X1 [K04440; EC 2.7.11.24]
- 103775121: mitogen-activated protein kinase 10 [K04440; EC 2.7.11.24]
- MAPK9 (103779642): LOW QUALITY PROTEIN: mitogen-activated protein kinase 9 [K04440; EC 2.7.11.24]
- BCL2 (103782574): apoptosis regulator Bcl-2 [K02161]
- BCL2L1 (103768386): bcl-2-like protein 1 [K04570]
- BECN1 (103781992): beclin-1 [K08334]
- NRBF2 (103781054): nuclear receptor-binding factor 2 [K21246]
- PIK3R4 (103778674): phosphoinositide 3-kinase regulatory subunit 4 [K08333; EC 2.7.11.1]
- PIK3C3 (103771024): phosphatidylinositol 3-kinase catalytic subunit type 3 [K00914; EC 2.7.1.137]
- ATG14 (103777655): beclin 1-associated autophagy-related key regulator [K17889]
- AMBRA1 (103777526): activating molecule in BECN1-regulated autophagy protein 1 [K17985]
- TRAF6 (103776764): TNF receptor-associated factor 6 [K03175; EC 2.3.2.27]
- VMP1 (103770185): vacuole membrane protein 1 [K21248]
- STX17 (103775541): syntaxin-17 [K08491]
- UVRAG (103780400): UV radiation resistance-associated gene protein [K21249]
- SH3GLB1 (103778348): endophilin-B1 [K11248]
- RUBCN (103776816): run domain Beclin-1 interacting and cysteine-rich containing protein [K19330]
- CAMKK2 (103772409): calcium/calmodulin-dependent protein kinase kinase 2 [K07359; EC 2.7.11.17]
- MAP3K7 (103779398): mitogen-activated protein kinase kinase kinase 7 isoform X1 [K04427; EC 2.7.11.25]
- ERN1 (103776202): serine/threonine-protein kinase/endoribonuclease IRE1 [K08852; EC 2.7.11.1, 3.1.26.-]
- DAPK2 (103768006): death-associated protein kinase 2 [K08803; EC 2.7.11.1]
- DAPK3 (103773691): death-associated protein kinase 3 [K08803; EC 2.7.11.1]
- 103775399: death-associated protein kinase 1 [K08803; EC 2.7.11.1]
- HMGB1 (103776011): high mobility group protein B1 [K10802]
- EIF2AK3 (103775938): eukaryotic translation initiation factor 2-alpha kinase 3 [K08860; EC 2.7.11.1]
- 103772464: eukaryotic translation initiation factor 2-alpha kinase 4-like [K16196; EC 2.7.11.1]
- EIF2S1 (103768410): eukaryotic translation initiation factor 2 subunit 1 isoform X1 [K03237]
- MTMR3 (103773620): myotubularin-related protein 3 [K18082; EC 3.1.3.48, 3.1.3.64, 3.1.3.95]
- MTMR4 (103774824): LOW QUALITY PROTEIN: myotubularin-related protein 4 [K18082; EC 3.1.3.48, 3.1.3.64, 3.1.3.95]
- MTMR14 (103775485): myotubularin-related protein 14 [K18086; EC 3.1.3.64, 3.1.3.95]
- ZFYVE1 (103778677): LOW QUALITY PROTEIN: zinc finger FYVE domain-containing protein 1 [K17603]
- ATG5 (103770027): autophagy protein 5 [K08339]
- ATG16L1 (103771773): autophagy-related protein 16-1 isoform X1 [K17890]
- 103779497: ubiquitin-like modifier-activating enzyme ATG7 [K08337]
- ATG10 (103775137): ubiquitin-like-conjugating enzyme ATG10 [K17888]
- RAB33B (103771898): ras-related protein Rab-33B [K07920]
- PRKCQ (103768501): protein kinase C theta type [K18052; EC 2.7.11.13]
- GABARAPL2 (103778233): gamma-aminobutyric acid receptor-associated protein-like 2 [K08341]
- GABARAPL1 (103779935): gamma-aminobutyric acid receptor-associated protein-like 1 [K08341]
- 103767856: microtubule-associated proteins 1A/1B light chain 3C-like [K10435]
- MAP1LC3C (103777242): microtubule-associated proteins 1A/1B light chain 3C [K10435]
- MAP1LC3A (103779304): microtubule-associated proteins 1A/1B light chain 3A [K10435]
- 103780602: microtubule-associated proteins 1A/1B light chain 3B [K10435]
- ATG4C (103775450): cysteine protease ATG4C isoform X1 [K08342; EC 3.4.22.-]
- ATG4A (103781049): cysteine protease ATG4A [K08342; EC 3.4.22.-]
- NBR1 (103770618): next to BRCA1 gene 1 protein [K17987]
- OPTN (103781310): optineurin [K19946]
- CALCOCO2 (103770918): LOW QUALITY PROTEIN: calcium-binding and coiled-coil domain-containing protein 2 [K21348]
- 103782151: tax1-binding protein 1 homolog [K21347]
- 103780259: polyubiquitin-B isoform X1 [K08770]
- SNAP29 (103768745): synaptosomal-associated protein 29 [K08509]
- STX7 (103779203): syntaxin-7 [K08488]
- EPG5 (103770167): ectopic P granules protein 5 homolog [K23883]
- VPS11 (103779449): vacuolar protein sorting-associated protein 11 homolog [K20179]
- VPS18 (103770092): vacuolar protein sorting-associated protein 18 homolog [K20181]
- VPS33A (103781600): vacuolar protein sorting-associated protein 33A [K20182]
- VPS39 (103779277): vam6/Vps39-like protein [K20183]
- VPS41 (103776662): vacuolar protein sorting-associated protein 41 homolog [K20184]
- BIRC6 (103782068): baculoviral IAP repeat-containing protein 6 [K10586; EC 2.3.2.23]
- GORASP1 (103768846): Golgi reassembly-stacking protein 1 [K26797]
- GORASP2 (103779273): Golgi reassembly-stacking protein 2 [K26797]
- RAB7A (103772935): ras-related protein Rab-7a [K07897; EC 3.6.5.2]
- RAB7B (103770679): ras-related protein Rab-7b [K07898]
- LAMP1 (103777534): lysosome-associated membrane glycoprotein 1 [K06528]
- LAMP2 (103781099): lysosome-associated membrane glycoprotein 2 [K06528]
- CTSD (103769933): cathepsin D [K01379; EC 3.4.23.5]
- CTSL (103774156): cathepsin L1 [K01365; EC 3.4.22.15]
- CTSB (103778150): cathepsin B [K01363; EC 3.4.22.1]
